L-phenylalanine degradation in Streptomyces pratensis ATCC 33331

Class: Amino-acid degradation. Proteins placed by automatic annotation (unreviewed entries).

Sub-pathway: acetoacetate and fumarate from L-phenylalanine
Step 4 of 6: homogentisate 1,2-dioxygenase (EC 1.13.11.5). Genes: hmgA (Sfla_5116, A0A8D3WPZ7)
  homogentisate + O2 = 4-maleylacetoacetate + H(+) [RHEA:15449]

Not placed at a step:
Other members. Genes: Sfla_2608 (A0A8D4BBK7)
